One subsystem of EMBL GEMs Allokutzneria albata DSM 44149, a genome-scale metabolic model of Allokutzneria albata DSM 44149: 32 reactions and 18 genes.
The model file names no subsystems; reactions are grouped by the subsystem or pathway that their identifiers have in BiGG, VMH, KEGG or MetaCyc, so a group may be only a fragment of its pathway.

- Calcium [cytosol] + Sodium [periplasm] ⇌ Sodium [cytosol] + Calcium [periplasm]. Calcium / sodium antiporter (1:1), no gene assigned.
- Enterochelin + UDPglucose → H+ + UDP + Enterobactin monoglycosylated in the cytosol. Glycosyl transferase, encoded by WP_030433369.1 or WP_052406751.1.
- UDPglucose + Enterobactin monoglycosylated → H+ + UDP + Salmochelin-S4 in the cytosol. Glycosyl transferase, encoded by WP_030433369.1 or WP_052406751.1.
- Reduced FMN + Methanesulfonate + O2 → Formaldehyde + FMN + H+ + H2O + Sulfite in the cytosol. FMNH2-dependent monooxygenase (methanesulfonate) (EC 1.14.14.5), encoded by WP_030433723.1.
- Enterochelin [periplasm] + H+ [periplasm] → H+ [cytosol] + Enterochelin [extracellular space]. Enterochelin transport (secretion periplasm), encoded by WP_030427160.1.
- 4 Fe2+ + 4 H+ + O2 → 4 Fe3+ + 2 H2O in the periplasm. Ferroxidase (EC 1.16.3.1), no gene assigned.
- ATP [cytosol] + H2O [cytosol] + Hg2+ [cytosol] → ADP [cytosol] + H+ [cytosol] + Phosphate [cytosol] + Hg2+ [periplasm]. Mercury (Hg+2) ABC transporter (periplasm), encoded by WP_052407942.1.
- 2 H+ [cytosol] + Magnesium [periplasm] ⇌ Magnesium [cytosol] + 2 H+ [periplasm]. Magnesium (Mg+2) transport in/out via proton antiport (periplasm), no gene assigned.
- ATP [cytosol] + H2O [cytosol] + Magnesium [periplasm] → ADP [cytosol] + H+ [cytosol] + Magnesium [cytosol] + Phosphate [cytosol]. Magnesium (Mg+2) ABC transporter (ubtake, periplasm) (EC 3.6.3.2), encoded by WP_030427682.1 or WP_030427704.1 or WP_081900679.1.
- Mn2+ [cytosol] + H+ [periplasm] → H+ [cytosol] + Mn2+ [periplasm]. Manganese (Mn+2) transport out via proton antiport (periplasm), encoded by WP_030426667.1.
- Sodium [cytosol] + 2 H+ [periplasm] → 2 H+ [cytosol] + Sodium [periplasm]. Sodium proton antiporter (H:NA is 2) (periplasm), encoded by WP_043810608.1.
- Sodium [cytosol] + H+ [periplasm] → H+ [cytosol] + Sodium [periplasm]. Sodium transport out via proton antiport (cytoplasm to periplasm), encoded by WP_030430861.1 or WP_052406715.1 or WP_052408189.1.
- Ammonium [periplasm] ⇌ Ammonium [cytosol]. Ammonia reversible transport (periplasm), spontaneous (no gene).
- ATP [cytosol] + H2O [cytosol] + Nickel [cytosol] → ADP [cytosol] + H+ [cytosol] + Phosphate [cytosol] + Nickel [periplasm]. Nickle (Ni+2) ABC transporter (periplasm) (EC 3.6.3.24), encoded by WP_052407942.1.
- Nickel [cytosol] + H+ [periplasm] → H+ [cytosol] + Nickel [periplasm]. Nickle (Ni+2) transport out via proton antiport (periplasm), encoded by WP_030426667.1.
- Nitrite [cytosol] + Nitrate [periplasm] → Nitrate [cytosol] + Nitrite [periplasm]. Nitrate transport in via nitrite antiport (periplasm), encoded by WP_043812819.1.
- O2 [periplasm] ⇌ O2 [cytosol]. O2 transport via diffusion (periplasm), spontaneous (no gene).
- H+ [periplasm] + Phosphate [periplasm] ⇌ H+ [cytosol] + Phosphate [cytosol]. Phosphate reversible transport via symport (periplasm), no gene assigned.
- H+ [periplasm] + Salmochelin-S4 [periplasm] → H+ [cytosol] + Salmochelin-S4 [extracellular space]. Salmochelin S4 transport secretion periplasm, no gene assigned.
- ATP [cytosol] + Cadmium [cytosol] + H2O [cytosol] → ADP [cytosol] + H+ [cytosol] + Phosphate [cytosol] + Cadmium [periplasm]. Cadmium (Cd+2) ABC transporter (periplasm) (EC 3.6.3.46), encoded by WP_052407942.1.
- Cadmium [periplasm] → Cadmium [cytosol]. Cadmium (+2) transport in via permease (no H+), no gene assigned.
- Cadmium [cytosol] + H+ [periplasm] → H+ [cytosol] + Cadmium [periplasm]. Cadmium (Cd+2) transport out via proton antiport (periplasm), encoded by WP_030426667.1.
- ATP [cytosol] + Co2+ [cytosol] + H2O [cytosol] → ADP [cytosol] + H+ [cytosol] + Phosphate [cytosol] + Co2+ [periplasm]. Cobalt (Co+2) ABC transporter (periplasm), encoded by WP_030432135.1 or WP_052407942.1.
- Co2+ [periplasm] → Co2+ [cytosol]. Cobalt transport in via permease (no H+), no gene assigned.
- Co2+ [cytosol] + H+ [periplasm] → H+ [cytosol] + Co2+ [periplasm]. Cobalt (Co+2) transport out via proton antiport (periplasm), encoded by WP_030426667.1.
- ATP [cytosol] + Cu2+ [cytosol] + H2O [cytosol] → ADP [cytosol] + H+ [cytosol] + Phosphate [cytosol] + Cu2+ [periplasm]. Copper (Cu+2) ABC transporter (periplasm) (EC 3.6.3.4), encoded by WP_052407942.1.
- Cu2+ [periplasm] → Cu2+ [cytosol]. Copper transport in via permease (no H+), no gene assigned.
- H+ [periplasm] + Potassium [periplasm] → H+ [cytosol] + Potassium [cytosol]. Potassium transport in via proton symport (periplasm), encoded by WP_030427745.1 or WP_030430983.1.
- Potassium [cytosol] + H+ [periplasm] → H+ [cytosol] + Potassium [periplasm]. Potassium transport out via proton antiport (periplasm), encoded by WP_030431414.1 or WP_052406715.1.
- ATP [cytosol] + H2O [cytosol] + Zinc [cytosol] → ADP [cytosol] + H+ [cytosol] + Phosphate [cytosol] + Zinc [periplasm]. Zinc (Zn+2) ABC transporter, efflux (periplasm) (EC 3.6.3.5), encoded by WP_052407942.1.
- Zinc [periplasm] → Zinc [cytosol]. Zinc transport in via permease (no H+), no gene assigned.
- Zinc [cytosol] + H+ [periplasm] → H+ [cytosol] + Zinc [periplasm]. Zinc (Zn+2) transport out via proton antiport (periplasm), encoded by WP_030426667.1.

Subsystem: Inorganic Ion Transport and Metabolism